Organism: Pseudocercospora eumusae. Proteins placed by automatic annotation (unreviewed entries).

Sub-pathway: L-tryptophan from chorismate
Step 4 of 5: indole-3-glycerol-phosphate synthase (EC 4.1.1.48); phosphoribosylanthranilate isomerase (EC 5.3.1.24); anthranilate synthase (EC 4.1.3.27). Genes: AC578_8251 (A0A139HE10)
  1-(2-carboxyphenylamino)-1-deoxy-D-ribulose 5-phosphate + H(+) = (1S,2R)-1-C-(indol-3-yl)glycerol 3-phosphate + CO2 + H2O [RHEA:23476]
  N-(5-phospho-beta-D-ribosyl)anthranilate = 1-(2-carboxyphenylamino)-1-deoxy-D-ribulose 5-phosphate [RHEA:21540]
  chorismate + L-glutamine = anthranilate + pyruvate + L-glutamate + H(+) [RHEA:21732]

Not placed at a step:
Other members. Genes: AC578_1355 (A0A139HUK5)

Pathway: L-tryptophan biosynthesis (amino-acid biosynthesis) in Pseudocercospora eumusae.
